Malonyl-CoA biosynthesis in Albimonas donghaensis

Class: Lipid metabolism. Proteins placed by automatic annotation (unreviewed entries).

Sub-pathway: malonyl-CoA from acetyl-CoA
Step 1 of 1: biotin carboxylase (EC 6.3.4.14). Genes: SAMN05444336_101636 (A0A1H2SE87)
  N(6)-biotinyl-L-lysyl-[protein] + hydrogencarbonate + ATP = N(6)-carboxybiotinyl-L-lysyl-[protein] + ADP + phosphate + H(+) [RHEA:13501]
Step 1 of 1: acetyl-CoA carboxytransferase (EC 2.1.3.15). Genes: accA (SAMN05444336_102679, A0A1H2XBA3), accD (SAMN05444336_103467, A0A1H2ZDW8)
  N(6)-carboxybiotinyl-L-lysyl-[protein] + acetyl-CoA = N(6)-biotinyl-L-lysyl-[protein] + malonyl-CoA [RHEA:54728]
